One subsystem of Gut microbiome atlas model msp_1905, a genome-scale metabolic model of unclassified Clostridiales 4 (metagenomic species pangenome msp_1905): 7 reactions.
The model file names no subsystems; reactions are grouped by the subsystem or pathway that their identifiers have in BiGG, VMH, KEGG or MetaCyc, so a group may be only a fragment of its pathway.

1. ATP:pyruvate,orthophosphate phosphotransferase, EC 2.7.9.1
   PPi + AMP + Phosphoenolpyruvate -> ATP + Phosphate + Pyruvate + H+  (cytosol)

2. (S)-Malate:NADP+ oxidoreductase(oxaloacetate-decarboxylating), EC 1.1.1.38, 1.1.1.39, 1.1.1.40, 4.1.1.3
   NAD + L-Malate <-> NADH + CO2 + Pyruvate  (cytosol)

3. (S)-Malate:NADP+ oxidoreductase(oxaloacetate-decarboxylating), EC 1.1.1.38, 1.1.1.39, 1.1.1.40, 4.1.1.3
   NADP + L-Malate <-> NADPH + CO2 + Pyruvate  (cytosol)

4. Oxaloacetate carboxy-lyase, EC 4.1.1.3
   Oxaloacetate + H+ -> CO2 + Pyruvate  (cytosol)

5. S-(2-Hydroxyacyl)glutathione hydrolase, EC 3.1.2.6
   H2O + (R)-S-Lactoylglutathione -> GSH + H+ + D-Lactate  (cytosol)

6. NTP:pyruvate O2-phosphotransferase, EC 2.7.1.40
   Phosphoenolpyruvate + NDP -> Pyruvate + NTP  (cytosol)

7. (R)-S-Lactoylglutathione methylglyoxal-lyase (isomerizing), EC 4.4.1.5
   (R)-S-Lactoylglutathione -> GSH + 2-Oxopropanal  (cytosol)

Subsystem: Pyruvate metabolism